Glutathione metabolism in Shigella flexneri 5a str M90T
Subsystem of AGORA2 Shigella flexneri 5a str M90T, a genome-scale metabolic model of Shigella flexneri 5a str M90T, version 2.01. It holds 8 reactions and 14 genes.

1. (5-Glutamyl)-peptide:amino-acid 5-glutamyltransferase (5GLUP5T1), EC 2.3.2.2
   L-3-Cyanoalanine + L-glutamate + H+ ⇌ gamma-Glutamyl-beta-cyanoalanine + H2O  (cytosol)
   Genes: Shigella_flexneri_5a_str_M90T__.RAST.CDS.4618
   MetaNetX MNXR74185

2. (5-Glutamyl)-peptide:amino-acid 5-glutamyltransferase (5GLUP5T2), EC 2.3.2.2
   L-3-Cyanoalanine + L-glutamate + 2 H+ → gamma-Glutamyl-3-aminopropiononitrile + CO2 + H2O  (cytosol)
   Genes: Shigella_flexneri_5a_str_M90T__.RAST.CDS.4618
   MetaNetX MNXR79647

3. Alanyl Aminopeptidase (Cys-Gly) (AMPTASECG), EC 3.4.11.1, 3.4.11.2, 3.4.11.23, 3.4.13.-, 3.4.13.18
   L-cysteinylglycine + H2O → L-cysteine + Glycine  (cytosol)
   Genes: Shigella_flexneri_5a_str_M90T__.RAST.CDS.3394 or Shigella_flexneri_5a_str_M90T__.RAST.CDS.3778 or (Shigella_flexneri_5a_str_M90T__.RAST.CDS.762 or Shigella_flexneri_5a_str_M90T__.RAST.CDS.763) or Shigella_flexneri_5a_str_M90T__.RAST.CDS.2505 or Shigella_flexneri_5a_str_M90T__.RAST.CDS.3235 or Shigella_flexneri_5a_str_M90T__.RAST.CDS.2641 or Shigella_flexneri_5a_str_M90T__.RAST.CDS.627 or (Shigella_flexneri_5a_str_M90T__.RAST.CDS.3814 or Shigella_flexneri_5a_str_M90T__.RAST.CDS.2641)
   Rhea 28786; KEGG R00899; MetaNetX MNXR95828

4. Gamma-Glutamylcysteine Synthetase (GLUCYS), EC 6.3.2.2
   ATP + L-cysteine + L-glutamate → ADP + gamma-L-Glutamyl-L-cysteine + H+ + phosphate  (cytosol)
   Genes: Shigella_flexneri_5a_str_M90T__.RAST.CDS.361
   Rhea 13288; KEGG R00894; MetaNetX MNXR100074

5. Glutathione Synthetase (GTHS), EC 6.3.2.3
   ATP + gamma-L-Glutamyl-L-cysteine + Glycine → ADP + Reduced glutathione + H+ + phosphate  (cytosol)
   Genes: Shigella_flexneri_5a_str_M90T__.RAST.CDS.155
   Rhea 13560; KEGG R00497; MetaNetX MNXR100450

6. Glutathione Peroxidase (GTHP), EC 1.11.1.9
   2 Reduced glutathione + Hydrogen peroxide → Oxidized glutathione + 2 H2O  (cytosol)
   Genes: Shigella_flexneri_5a_str_M90T__.RAST.CDS.1826
   MetaNetX MNXR2828

7. glutathione disulfide reductase (GTHRD), EC 1.8.1.7
   2 Reduced glutathione + NADP+ ⇌ Oxidized glutathione + H+ + NADPH  (cytosol)
   Genes: Shigella_flexneri_5a_str_M90T__.RAST.CDS.4549
   MetaNetX MNXR2826

8. Gamma-glutamyltransferase (GGTA), EC 2.3.2.2
   L-cysteinylglycine + L-glutamate → Reduced glutathione + H2O  (cytosol)
   Genes: Shigella_flexneri_5a_str_M90T__.RAST.CDS.4618
   MetaNetX MNXR31648